Coenzyme A biosynthesis in Paenarthrobacter aurescens

Class: Cofactor biosynthesis. Proteins placed by automatic annotation (unreviewed entries).

Sub-pathway: CoA from (R)-pantothenate
Step 1 of 5: pantothenate kinase (EC 2.7.1.33). Genes: coaA (AAU01_06250, A0A4Y3N7X4)
  (R)-pantothenate + ATP = (R)-4'-phosphopantothenate + ADP + H(+) [RHEA:16373]
Step 3 of 5: phosphopantothenoylcysteine decarboxylase (EC 4.1.1.36); phosphopantothenate--cysteine ligase (CTP) (EC 6.3.2.5). Genes: coaBC (AAU01_21090, A0A4Y3NBP3)
  N-[(R)-4-phosphopantothenoyl]-L-cysteine + H(+) = (R)-4'-phosphopantetheine + CO2 [RHEA:16793]
  (R)-4'-phosphopantothenate + L-cysteine + CTP = N-[(R)-4-phosphopantothenoyl]-L-cysteine + CMP + diphosphate + H(+) [RHEA:19397]
Step 4 of 5: pantetheine-phosphate adenylyltransferase (EC 2.7.7.3). Genes: coaD (AAU01_32160, A0A4Y3NNC3)
  (R)-4'-phosphopantetheine + ATP + H(+) = 3'-dephospho-CoA + diphosphate [RHEA:19801]
Step 5 of 5: dephospho-CoA kinase (EC 2.7.1.24). Genes: coaE (AAU01_26370, A0A4Y3NDW1)
  3'-dephospho-CoA + ATP = ADP + CoA + H(+) [RHEA:18245]
